# Lipid metabolism > fatty acid biosynthesis > acetyl-CoA generation > plastidial pyruvate dehydrogenase complex > E1 pyruvate dehydrogenase subcomplex > subunit alpha

Organism: Coffea canephora
Source: MapMan bin assignment (PLAZA 5.0)

Genes assigned to this bin (1):
- Cc02_g39940

Identifier: 5.1.2.2.1.1
Parent bin: Lipid metabolism > fatty acid biosynthesis > acetyl-CoA generation > plastidial pyruvate dehydrogenase complex > E1 pyruvate dehydrogenase subcomplex
